Organism: Zoysia pacifica
Source: PlantRegMap (part 14 of 18)

Genes with the motif in their promoter, continued:
Zpz_sc01351.1.g00020.1.am.mk Zpz_sc07454.1.g00010.1.am.mk Zpz_sc02506.1.g00120.1.am.mk Zpz_sc02607.1.g00050.1.sm.mkhc Zpz_sc01349.1.g00110.1.am.mk Zpz_sc03494.1.g00010.1.am.mk Zpz_sc00139.1.g00280.1.sm.mkhc Zpz_sc02003.1.g00180.1.sm.mk Zpz_sc00002.1.g00160.1.sm.mk Zpz_sc00184.1.g00190.1.am.mk Zpz_sc00579.1.g00280.1.am.mk Zpz_sc03737.1.g00040.1.am.mk Zpz_sc00645.1.g00200.1.am.mk Zpz_sc00996.1.g00010.1.sm.mk Zpz_sc00219.1.g00120.1.am.mk Zpz_sc00050.1.g00720.1.am.mk Zpz_sc01541.1.g00010.1.am.mk Zpz_sc00272.1.g00010.1.am.mk Zpz_sc01995.1.g00060.1.am.mk Zpz_sc00683.1.g00090.1.sm.mk Zpz_sc01065.1.g00020.1.am.mk Zpz_sc01111.1.g00050.1.am.mkhc Zpz_sc00548.1.g00080.1.am.mk Zpz_sc01498.1.g00040.1.sm.mk Zpz_sc00124.1.g00500.1.sm.mk
Zpz_sc02133.1.g00100.1.sm.mkhc Zpz_sc01081.1.g00140.1.am.mkhc Zpz_sc00027.1.g01180.1.am.mk Zpz_sc01901.1.g00090.1.am.mk Zpz_sc01990.1.g00110.1.sm.mkhc Zpz_sc00816.1.g00010.1.am.mk Zpz_sc01942.1.g00050.1.sm.mk Zpz_sc00702.1.g00080.1.am.mk Zpz_sc00188.1.g00190.1.sm.mk Zpz_sc00319.1.g00040.1.am.mkhc Zpz_sc00033.1.g00060.1.am.mk Zpz_sc00348.1.g00180.1.am.mk Zpz_sc00123.1.g00190.1.sm.mkhc Zpz_sc03343.1.g00030.1.am.mk Zpz_sc00555.1.g00080.1.sm.mk Zpz_sc05402.1.g00010.1.sm.mk Zpz_sc02503.1.g00040.1.sm.mk Zpz_sc02243.1.g00060.1.sm.mkhc Zpz_sc00107.1.g00510.1.sm.mk Zpz_sc02715.1.g00020.1.am.mk Zpz_sc00999.1.g00200.1.sm.mkhc Zpz_sc04129.1.g00030.1.sm.mk Zpz_sc01956.1.g00060.1.am.mk Zpz_sc01384.1.g00150.1.sm.mk Zpz_sc00161.1.g00310.1.sm.mkhc
Zpz_sc00107.1.g00540.1.am.mk Zpz_sc04417.1.g00020.1.am.mk Zpz_sc00174.1.g00470.1.am.mk Zpz_sc01781.1.g00060.1.am.mk Zpz_sc00970.1.g00060.1.am.mk Zpz_sc05299.1.g00040.1.am.mk Zpz_sc06510.1.g00010.1.am.mkhc Zpz_sc01225.1.g00140.1.sm.mkhc Zpz_sc00026.1.g00270.1.sm.mk Zpz_sc00912.1.g00060.1.am.mk Zpz_sc01707.1.g00200.1.am.mk Zpz_sc00013.1.g01130.1.sm.mkhc Zpz_sc05328.1.g00010.1.am.mk Zpz_sc04875.1.g00020.1.sm.mkhc Zpz_sc00117.1.g00080.1.am.mk Zpz_sc01017.1.g00090.1.sm.mkhc Zpz_sc00596.1.g00200.1.am.mkhc Zpz_sc04194.1.g00010.1.am.mk Zpz_sc02153.1.g00160.1.sm.mkhc Zpz_sc00538.1.g00120.1.am.mk Zpz_sc01936.1.g00110.1.sm.mk Zpz_sc00210.1.g00220.1.sm.mkhc Zpz_sc03793.1.g00040.1.am.mk Zpz_sc02957.1.g00080.1.am.mk Zpz_sc02555.1.g00070.1.am.mk
Zpz_sc01915.1.g00110.1.am.mk Zpz_sc00229.1.g00150.1.sm.mk Zpz_sc02461.1.g00010.1.sm.mkhc Zpz_sc00630.1.g00030.1.am.mk Zpz_sc03669.1.g00020.1.sm.mk Zpz_sc00437.1.g00050.1.sm.mkhc Zpz_sc00046.1.g00400.1.am.mk Zpz_sc00069.1.g00370.1.am.mk Zpz_sc00043.1.g00140.1.am.mk Zpz_sc03308.1.g00020.1.am.mk Zpz_sc03592.1.g00030.1.sm.mkhc Zpz_sc00510.1.g00060.1.am.mk Zpz_sc00497.1.g00020.1.sm.mk Zpz_sc01266.1.g00220.1.sm.mk Zpz_sc01145.1.g00240.1.sm.mkhc Zpz_sc02082.1.g00030.1.sm.mkhc Zpz_sc00245.1.g00200.1.sm.mk Zpz_sc03662.1.g00070.1.am.mk Zpz_sc02867.1.g00060.1.am.mk Zpz_sc03716.1.g00040.1.sm.mk Zpz_sc03420.1.g00050.1.am.mk Zpz_sc03279.1.g00100.1.am.mk Zpz_sc00007.1.g01160.1.sm.mkhc Zpz_sc01402.1.g00190.1.sm.mkhc Zpz_sc01505.1.g00070.1.es.mkhc
Zpz_sc00110.1.g00460.1.sm.mk Zpz_sc01145.1.g00080.1.sm.mk Zpz_sc02496.1.g00050.1.sm.mk Zpz_sc00027.1.g00850.1.sm.mk Zpz_sc00597.1.g00010.1.sm.mkhc Zpz_sc00306.1.g00090.1.am.mk Zpz_sc00226.1.g00090.1.am.mk Zpz_sc00941.1.g00050.1.sm.mkhc Zpz_sc01028.1.g00090.1.sm.mk Zpz_sc01103.1.g00140.1.am.mkhc Zpz_sc04522.1.g00030.1.sm.mk Zpz_sc06508.1.g00010.1.am.mk Zpz_sc01676.1.g00100.1.sm.mkhc Zpz_sc05241.1.g00010.1.am.mk Zpz_sc00785.1.g00110.1.am.mk Zpz_sc00055.1.g00560.1.sm.mkhc Zpz_sc01416.1.g00150.1.am.mk Zpz_sc01872.1.g00090.1.am.mk Zpz_sc00009.1.g00270.1.am.mk Zpz_sc02777.1.g00080.1.am.mk Zpz_sc01132.1.g00130.1.sm.mkhc Zpz_sc00599.1.g00060.1.sm.mkhc Zpz_sc00360.1.g00090.1.am.mkhc Zpz_sc02672.1.g00030.1.am.mk Zpz_sc00483.1.g00250.1.am.mk
Zpz_sc02595.1.g00100.1.am.mk Zpz_sc00500.1.g00060.1.am.mk Zpz_sc01359.1.g00080.1.am.mk Zpz_sc01884.1.g00080.1.am.mkhc Zpz_sc01953.1.g00050.1.am.mk Zpz_sc00992.1.g00160.1.sm.mkhc Zpz_sc02715.1.g00030.1.sm.mkhc Zpz_sc00501.1.g00040.1.am.mk Zpz_sc02106.1.g00060.1.am.mk Zpz_sc00205.1.g00130.1.am.mk Zpz_sc00564.1.g00190.1.sm.mkhc Zpz_sc01681.1.g00150.1.sm.mkhc Zpz_sc01087.1.g00200.1.am.mk Zpz_sc00001.1.g02310.1.am.mk Zpz_sc00804.1.g00310.1.sm.mkhc Zpz_sc02803.1.g00030.1.am.mk Zpz_sc00576.1.g00220.1.sm.mkhc Zpz_sc00353.1.g00010.1.am.mk Zpz_sc00954.1.g00100.1.am.mk Zpz_sc00858.1.g00130.1.sm.mkhc Zpz_sc01737.1.g00030.1.am.mk Zpz_sc02849.1.g00010.1.sm.mk Zpz_sc00235.1.g00290.1.sm.mk Zpz_sc00834.1.g00020.1.sm.mk Zpz_sc09146.1.g00010.1.am.mk
Zpz_sc02384.1.g00010.1.am.mk Zpz_sc00439.1.g00100.1.sm.mkhc Zpz_sc00746.1.g00190.1.sm.mk Zpz_sc00820.1.g00150.1.am.mk Zpz_sc00023.1.g00400.1.am.mk Zpz_sc01405.1.g00040.1.sm.mk Zpz_sc04334.1.g00020.1.sm.mk Zpz_sc02459.1.g00090.1.am.mk Zpz_sc02310.1.g00050.1.am.mk Zpz_sc00774.1.g00040.1.am.mk Zpz_sc00312.1.g00240.1.am.mk Zpz_sc03258.1.g00040.1.sm.mk Zpz_sc00225.1.g00060.1.am.mkhc Zpz_sc02369.1.g00090.1.am.mkhc Zpz_sc00835.1.g00020.1.am.mk Zpz_sc00135.1.g00340.1.am.mk Zpz_sc00043.1.g00260.1.am.mk Zpz_sc00003.1.g01840.1.sm.mkhc Zpz_sc00648.1.g00080.1.sm.mk Zpz_sc00002.1.g00730.1.am.mk Zpz_sc00356.1.g00440.1.am.mk Zpz_sc00086.1.g00640.1.sm.mkhc Zpz_sc03781.1.g00060.1.am.mk Zpz_sc00790.1.g00100.1.am.mk Zpz_sc00113.1.g00390.1.am.mk
Zpz_sc01738.1.g00050.1.sm.mkhc Zpz_sc00317.1.g00040.1.am.mk Zpz_sc00141.1.g00280.1.am.mk Zpz_sc00166.1.g00340.1.am.mk Zpz_sc02399.1.g00030.1.am.mk Zpz_sc00008.1.g00110.1.am.mk Zpz_sc00988.1.g00030.1.am.mkhc Zpz_sc01713.1.g00010.1.am.mk Zpz_sc04021.1.g00010.1.am.mk Zpz_sc00147.1.g00150.1.am.mk Zpz_sc00433.1.g00050.1.sm.mkhc Zpz_sc01331.1.g00290.1.am.mk Zpz_sc01709.1.g00080.1.sm.mkhc Zpz_sc01501.1.g00090.1.sm.mkhc Zpz_sc00009.1.g00400.1.am.mk Zpz_sc02581.1.g00020.1.am.mk Zpz_sc00994.1.g00080.1.sm.mk Zpz_sc04309.1.g00010.1.am.mk Zpz_sc06985.1.g00010.1.am.mk Zpz_sc02768.1.g00010.1.sm.mkhc Zpz_sc00505.1.g00190.1.sm.mkhc Zpz_sc02946.1.g00070.1.am.mk Zpz_sc01742.1.g00110.1.am.mk Zpz_sc02656.1.g00080.1.sm.mk Zpz_sc04151.1.g00040.1.sm.mkhc
Zpz_sc01620.1.g00030.1.am.mk Zpz_sc02854.1.g00010.1.am.mk Zpz_sc01289.1.g00060.1.am.mk Zpz_sc00931.1.g00010.1.am.mk Zpz_sc00388.1.g00020.1.am.mk Zpz_sc00144.1.g00020.1.am.mk Zpz_sc01183.1.g00060.1.am.mk Zpz_sc00822.1.g00080.1.am.mkhc Zpz_sc02446.1.g00120.1.sm.mkhc Zpz_sc00644.1.g00100.1.sm.mk Zpz_sc01949.1.g00040.1.am.mk Zpz_sc05969.1.g00010.1.am.mk Zpz_sc00023.1.g00130.1.am.mkhc Zpz_sc00024.1.g00210.1.am.mk Zpz_sc01338.1.g00050.1.am.mk Zpz_sc00241.1.g00260.1.sm.mk Zpz_sc00576.1.g00040.1.sm.mkhc Zpz_sc01441.1.g00050.1.sm.mkhc Zpz_sc00792.1.g00250.1.sm.mkhc Zpz_sc02222.1.g00100.1.am.mkhc Zpz_sc02302.1.g00160.1.sm.mkhc Zpz_sc04904.1.g00020.1.am.mk Zpz_sc00203.1.g00100.1.am.mk Zpz_sc00237.1.g00200.1.am.mk Zpz_sc00056.1.g00060.1.sm.mk
Zpz_sc01776.1.g00120.1.am.mk Zpz_sc04759.1.g00010.1.am.mk Zpz_sc02095.1.g00150.1.am.mk Zpz_sc03760.1.g00010.1.sm.mk Zpz_sc02902.1.g00070.1.sm.mk Zpz_sc00023.1.g00420.1.am.mk Zpz_sc02374.1.g00050.1.am.mk Zpz_sc00445.1.g00260.1.am.mkhc Zpz_sc01238.1.g00050.1.am.mk Zpz_sc01686.1.g00070.1.sm.mk Zpz_sc00621.1.g00300.1.sm.mkhc Zpz_sc00432.1.g00080.1.sm.mk Zpz_sc00010.1.g00340.1.sm.mk Zpz_sc02476.1.g00010.1.am.mk Zpz_sc02109.1.g00070.1.sm.mkhc Zpz_sc02306.1.g00020.1.am.mk Zpz_sc00020.1.g00880.1.sm.mk Zpz_sc00732.1.g00130.1.sm.mk Zpz_sc00976.1.g00080.1.am.mk Zpz_sc00482.1.g00110.1.am.mk Zpz_sc00912.1.g00260.1.sm.mk Zpz_sc02077.1.g00130.1.sm.mkhc Zpz_sc03971.1.g00030.1.am.mk Zpz_sc02451.1.g00040.1.sm.mkhc Zpz_sc00140.1.g00140.1.sm.mkhc
Zpz_sc01184.1.g00030.1.am.mk Zpz_sc00773.1.g00070.1.sm.mkhc Zpz_sc01996.1.g00160.1.sm.mkhc Zpz_sc01951.1.g00030.1.sm.mk Zpz_sc02161.1.g00070.1.am.mk Zpz_sc01046.1.g00010.1.am.mk Zpz_sc00947.1.g00150.1.sm.mkhc Zpz_sc00765.1.g00040.1.sm.mk Zpz_sc00001.1.g01880.1.am.mk Zpz_sc00324.1.g00270.1.sm.mkhc Zpz_sc00895.1.g00010.1.am.mk Zpz_sc01143.1.g00010.1.am.mk Zpz_sc00150.1.g00190.1.am.mkhc Zpz_sc00596.1.g00110.1.sm.mkhc Zpz_sc02415.1.g00030.1.sm.mk Zpz_sc04366.1.g00010.1.am.mkhc Zpz_sc00007.1.g01690.1.am.mk Zpz_sc01003.1.g00220.1.sm.mkhc Zpz_sc04032.1.g00040.1.sm.mkhc Zpz_sc01328.1.g00050.1.am.mk Zpz_sc00528.1.g00080.1.am.mk Zpz_sc00043.1.g00240.1.am.mk Zpz_sc01578.1.g00090.1.sm.mk Zpz_sc00575.1.g00020.1.am.mk Zpz_sc00063.1.g00210.1.am.mk
Zpz_sc02839.1.g00050.1.am.mk Zpz_sc05654.1.g00020.1.am.mk Zpz_sc00264.1.g00380.1.am.mk Zpz_sc00438.1.g00420.1.sm.mk Zpz_sc04522.1.g00020.1.am.mk Zpz_sc01155.1.g00040.1.am.mk Zpz_sc00387.1.g00190.1.am.mk Zpz_sc01339.1.g00100.1.sm.mk Zpz_sc04905.1.g00010.1.am.mk Zpz_sc03822.1.g00010.1.sm.mkhc Zpz_sc00401.1.g00030.1.am.mk Zpz_sc00143.1.g00110.1.sm.mk Zpz_sc00013.1.g01190.1.am.mk Zpz_sc00660.1.g00210.1.am.mk Zpz_sc04487.1.g00010.1.am.mk Zpz_sc03354.1.g00040.1.sm.mk Zpz_sc00002.1.g01790.1.am.mk Zpz_sc00739.1.g00160.1.sm.mk Zpz_sc03091.1.g00030.1.sm.mk Zpz_sc05702.1.g00030.1.am.mk Zpz_sc02961.1.g00030.1.sm.mkhc Zpz_sc00013.1.g00910.1.am.mk Zpz_sc01757.1.g00030.1.am.mk Zpz_sc02156.1.g00170.1.am.mk Zpz_sc02183.1.g00060.1.am.mk
Zpz_sc00458.1.g00160.1.sm.mkhc Zpz_sc01196.1.g00200.1.sm.mk Zpz_sc00169.1.g00320.1.sm.mk Zpz_sc05997.1.g00020.1.sm.mk Zpz_sc00375.1.g00330.1.sm.mkhc Zpz_sc00243.1.g00540.1.am.mk Zpz_sc00966.1.g00270.1.am.mk Zpz_sc01506.1.g00090.1.am.mk Zpz_sc01216.1.g00180.1.sm.mkhc Zpz_sc00119.1.g00610.1.sm.mk Zpz_sc00291.1.g00320.1.sm.mkhc Zpz_sc02748.1.g00040.1.sm.mk Zpz_sc00045.1.g00120.1.am.mk Zpz_sc02987.1.g00060.1.sm.mk Zpz_sc05431.1.g00010.1.am.mk Zpz_sc01382.1.g00130.1.es.mkhc Zpz_sc00359.1.g00020.1.am.mk Zpz_sc00132.1.g00020.1.sm.mkhc Zpz_sc02564.1.g00080.1.am.mk Zpz_sc00031.1.g00480.1.sm.mkhc Zpz_sc01329.1.g00100.1.sm.mkhc Zpz_sc03205.1.g00050.1.sm.mk Zpz_sc00370.1.g00370.1.sm.mkhc Zpz_sc00429.1.g00110.1.am.mk Zpz_sc00227.1.g00270.1.am.mk
Zpz_sc00576.1.g00260.1.am.mk Zpz_sc02821.1.g00020.1.sm.mk Zpz_sc01392.1.g00050.1.am.mk Zpz_sc00877.1.g00050.1.am.mk Zpz_sc02128.1.g00050.1.am.mk Zpz_sc02895.1.g00050.1.sm.mk Zpz_sc00370.1.g00120.1.sm.mk Zpz_sc00889.1.g00290.1.sm.mkhc Zpz_sc00687.1.g00230.1.am.mkhc Zpz_sc00324.1.g00220.1.sm.mk Zpz_sc04147.1.g00010.1.sm.mkhc Zpz_sc00012.1.g00120.1.am.mk Zpz_sc01210.1.g00010.1.am.mk Zpz_sc01301.1.g00020.1.am.mk Zpz_sc03559.1.g00010.1.sm.mk Zpz_sc04254.1.g00020.1.sm.mk Zpz_sc00790.1.g00110.1.sm.mk Zpz_sc05671.1.g00010.1.am.mkhc Zpz_sc01791.1.g00050.1.am.mk Zpz_sc00018.1.g00320.1.sm.mk Zpz_sc00018.1.g00060.1.sm.mk Zpz_sc03355.1.g00080.1.am.mk Zpz_sc00886.1.g00050.1.am.mk Zpz_sc00540.1.g00060.1.sm.mk Zpz_sc00544.1.g00050.1.am.mk
Zpz_sc00951.1.g00020.1.am.mkhc Zpz_sc00389.1.g00360.1.am.mkhc Zpz_sc01582.1.g00010.1.sm.mk Zpz_sc02306.1.g00060.1.am.mk Zpz_sc00482.1.g00030.1.am.mk Zpz_sc01857.1.g00150.1.am.mk Zpz_sc01431.1.g00120.1.sm.mkhc Zpz_sc01277.1.g00100.1.sm.mkhc Zpz_sc00398.1.g00140.1.am.mk Zpz_sc01068.1.g00020.1.sm.mk Zpz_sc01294.1.g00020.1.sm.mk Zpz_sc00617.1.g00080.1.am.mk Zpz_sc00361.1.g00300.1.am.mk Zpz_sc06705.1.g00010.1.am.mk Zpz_sc03609.1.g00020.1.am.mk Zpz_sc00337.1.g00280.1.am.mk Zpz_sc00087.1.g00100.1.am.mk Zpz_sc02357.1.g00080.1.sm.mkhc Zpz_sc00027.1.g00160.1.sm.mkhc Zpz_sc01241.1.g00290.1.sm.mk Zpz_sc02947.1.g00010.1.am.mk Zpz_sc01392.1.g00030.1.sm.mkhc Zpz_sc00318.1.g00030.1.am.mkhc Zpz_sc00107.1.g00200.1.am.mkhc Zpz_sc00041.1.g00230.1.am.mk
Zpz_sc02155.1.g00140.1.sm.mk Zpz_sc00271.1.g00090.1.am.mk Zpz_sc00698.1.g00080.1.sm.mkhc Zpz_sc00796.1.g00240.1.am.mk Zpz_sc04109.1.g00020.1.am.mk Zpz_sc02569.1.g00110.1.am.mkhc Zpz_sc04417.1.g00050.1.am.mk Zpz_sc00613.1.g00040.1.sm.mk Zpz_sc00033.1.g00100.1.am.mk Zpz_sc01556.1.g00060.1.sm.mkhc Zpz_sc00915.1.g00120.1.sm.mkhc Zpz_sc00397.1.g00220.1.am.mk Zpz_sc04806.1.g00010.1.am.mk Zpz_sc04108.1.g00010.1.am.mk Zpz_sc00526.1.g00030.1.sm.mkhc Zpz_sc01280.1.g00160.1.am.mk Zpz_sc01224.1.g00260.1.sm.mkhc Zpz_sc00869.1.g00050.1.am.mk Zpz_sc00085.1.g00120.1.am.mk Zpz_sc00702.1.g00170.1.am.mk Zpz_sc01641.1.g00040.1.am.mk Zpz_sc00174.1.g00030.1.am.mk Zpz_sc00744.1.g00090.1.am.mk Zpz_sc01194.1.g00190.1.am.mk Zpz_sc00505.1.g00070.1.am.mk
Zpz_sc04304.1.g00010.1.am.mk Zpz_sc02391.1.g00110.1.sm.mk Zpz_sc03044.1.g00060.1.sm.mk Zpz_sc01397.1.g00030.1.am.mk Zpz_sc00294.1.g00280.1.am.mk Zpz_sc02017.1.g00020.1.sm.mkhc Zpz_sc03405.1.g00040.1.am.mk Zpz_sc00699.1.g00250.1.sm.mkhc Zpz_sc01040.1.g00020.1.am.mk Zpz_sc00426.1.g00060.1.am.mk Zpz_sc00957.1.g00140.1.sm.mk Zpz_sc05026.1.g00040.1.am.mk Zpz_sc02842.1.g00060.1.am.mk Zpz_sc00115.1.g00220.1.am.mk Zpz_sc02610.1.g00010.1.am.mk Zpz_sc00062.1.g00400.1.am.mk Zpz_sc01169.1.g00070.1.sm.mk Zpz_sc07087.1.g00010.1.sm.mk Zpz_sc01927.1.g00070.1.sm.mkhc Zpz_sc00953.1.g00020.1.sm.mk Zpz_sc01767.1.g00030.1.sm.mkhc Zpz_sc01538.1.g00030.1.sm.mk Zpz_sc03801.1.g00030.1.am.mk Zpz_sc00013.1.g00450.1.sm.mk Zpz_sc00378.1.g00090.1.sm.mk
Zpz_sc01205.1.g00170.1.sm.mk Zpz_sc03193.1.g00030.1.am.mk Zpz_sc01005.1.g00170.1.sm.mk Zpz_sc04914.1.g00020.1.sm.mk Zpz_sc01193.1.g00040.1.sm.mkhc Zpz_sc01003.1.g00240.1.sm.mkhc Zpz_sc01480.1.g00150.1.am.mk Zpz_sc03798.1.g00050.1.am.mk Zpz_sc00269.1.g00350.1.sm.mk Zpz_sc00165.1.g00510.1.sm.mkhc Zpz_sc00790.1.g00070.1.am.mk Zpz_sc00193.1.g00120.1.sm.mk Zpz_sc00420.1.g00220.1.am.mkhc Zpz_sc01945.1.g00020.1.sm.mkhc Zpz_sc02586.1.g00030.1.am.mk Zpz_sc02067.1.g00080.1.sm.mkhc Zpz_sc01329.1.g00020.1.sm.mkhc Zpz_sc00369.1.g00100.1.sm.mk Zpz_sc00161.1.g00020.1.am.mk Zpz_sc00414.1.g00360.1.sm.mkhc Zpz_sc01486.1.g00040.1.am.mk Zpz_sc00633.1.g00200.1.am.mk Zpz_sc00420.1.g00030.1.am.mkhc Zpz_sc00017.1.g01540.1.sm.mk Zpz_sc00564.1.g00100.1.am.mk
Zpz_sc00707.1.g00020.1.am.mk Zpz_sc00365.1.g00260.1.sm.mk Zpz_sc02742.1.g00010.1.am.mkhc Zpz_sc02164.1.g00050.1.sm.mkhc Zpz_sc01874.1.g00010.1.am.mk Zpz_sc00632.1.g00150.1.es.mkhc Zpz_sc01455.1.g00180.1.sm.mk Zpz_sc03839.1.g00010.1.am.mk Zpz_sc00074.1.g00560.1.sm.mk Zpz_sc05977.1.g00010.1.sm.mk Zpz_sc02232.1.g00140.1.sm.mk Zpz_sc00986.1.g00250.1.am.mk Zpz_sc00365.1.g00310.1.sm.mkhc Zpz_sc00050.1.g00030.1.sm.mkhc Zpz_sc03770.1.g00040.1.am.mk Zpz_sc05908.1.g00010.1.es.mkhc Zpz_sc02407.1.g00040.1.am.mk Zpz_sc00368.1.g00230.1.am.mk Zpz_sc02344.1.g00110.1.am.mk Zpz_sc00046.1.g00920.1.am.mk Zpz_sc00790.1.g00140.1.am.mk Zpz_sc03236.1.g00080.1.sm.mk Zpz_sc03172.1.g00020.1.sm.mkhc Zpz_sc03447.1.g00030.1.am.mk Zpz_sc00396.1.g00020.1.am.mkhc
Zpz_sc04598.1.g00040.1.am.mk Zpz_sc01089.1.g00030.1.am.mk Zpz_sc02874.1.g00100.1.sm.mk Zpz_sc01551.1.g00100.1.am.mk Zpz_sc00077.1.g00560.1.sm.mkhc Zpz_sc00909.1.g00020.1.es.mkhc Zpz_sc00812.1.g00120.1.sm.mk Zpz_sc01162.1.g00140.1.sm.mk Zpz_sc00495.1.g00060.1.sm.mkhc Zpz_sc00849.1.g00010.1.sm.mkhc Zpz_sc00242.1.g00100.1.am.mk Zpz_sc00490.1.g00100.1.sm.mk Zpz_sc05302.1.g00010.1.sm.mk Zpz_sc00653.1.g00170.1.sm.mk Zpz_sc04280.1.g00030.1.am.mkhc Zpz_sc00049.1.g00250.1.am.mk Zpz_sc00108.1.g00170.1.sm.mkhc Zpz_sc04292.1.g00020.1.am.mk Zpz_sc04078.1.g00020.1.am.mk Zpz_sc01681.1.g00060.1.sm.mkhc Zpz_sc00630.1.g00040.1.am.mk Zpz_sc00068.1.g00430.1.sm.mk Zpz_sc01266.1.g00210.1.sm.mkhc Zpz_sc01784.1.g00030.1.am.mk Zpz_sc00047.1.g00080.1.am.mk
Zpz_sc01066.1.g00050.1.am.mk Zpz_sc01060.1.g00090.1.am.mk Zpz_sc01704.1.g00020.1.am.mk Zpz_sc00880.1.g00060.1.sm.mk Zpz_sc02454.1.g00140.1.am.mk Zpz_sc04124.1.g00020.1.am.mk Zpz_sc02249.1.g00070.1.am.mk Zpz_sc00420.1.g00020.1.am.mk Zpz_sc06231.1.g00010.1.am.mk Zpz_sc00843.1.g00140.1.sm.mkhc Zpz_sc02241.1.g00020.1.am.mk Zpz_sc01437.1.g00150.1.am.mk Zpz_sc01396.1.g00030.1.sm.mk Zpz_sc00097.1.g00380.1.sm.mkhc Zpz_sc02308.1.g00020.1.am.mk Zpz_sc00118.1.g00090.1.am.mk Zpz_sc01051.1.g00020.1.am.mk Zpz_sc00855.1.g00210.1.am.mk Zpz_sc04700.1.g00010.1.am.mk Zpz_sc00923.1.g00380.1.am.mk Zpz_sc00332.1.g00180.1.am.mk Zpz_sc00039.1.g00340.1.am.mk Zpz_sc01980.1.g00070.1.am.mk Zpz_sc00859.1.g00180.1.am.mk Zpz_sc02208.1.g00020.1.am.mk
Zpz_sc02324.1.g00090.1.am.mk Zpz_sc05142.1.g00010.1.am.mk Zpz_sc05337.1.g00010.1.sm.mkhc Zpz_sc01352.1.g00260.1.am.mk Zpz_sc02344.1.g00040.1.sm.mkhc Zpz_sc02092.1.g00010.1.am.mk Zpz_sc01450.1.g00070.1.am.mk Zpz_sc00197.1.g00490.1.am.mk Zpz_sc07045.1.g00010.1.am.mk Zpz_sc00655.1.g00100.1.am.mk Zpz_sc00407.1.g00090.1.sm.mkhc Zpz_sc04920.1.g00020.1.sm.mkhc Zpz_sc00034.1.g00540.1.am.mk Zpz_sc00106.1.g00080.1.sm.mkhc Zpz_sc01217.1.g00070.1.am.mk Zpz_sc02600.1.g00070.1.sm.mk Zpz_sc00517.1.g00090.1.sm.mk Zpz_sc00471.1.g00300.1.sm.mkhc Zpz_sc00740.1.g00300.1.am.mk Zpz_sc04239.1.g00020.1.am.mk Zpz_sc00017.1.g00820.1.am.mk Zpz_sc00223.1.g00080.1.am.mk Zpz_sc02481.1.g00030.1.am.mk Zpz_sc01944.1.g00040.1.sm.mk Zpz_sc00222.1.g00200.1.am.mk
Zpz_sc00288.1.g00120.1.am.mk Zpz_sc00219.1.g00170.1.am.mk Zpz_sc00984.1.g00170.1.am.mk Zpz_sc00371.1.g00170.1.sm.mkhc Zpz_sc00575.1.g00030.1.am.mk Zpz_sc00633.1.g00430.1.am.mkhc Zpz_sc04749.1.g00040.1.am.mk Zpz_sc02092.1.g00070.1.am.mk Zpz_sc01408.1.g00090.1.am.mk Zpz_sc00905.1.g00120.1.am.mkhc Zpz_sc01025.1.g00050.1.sm.mkhc Zpz_sc01611.1.g00100.1.am.mk Zpz_sc01760.1.g00100.1.am.mkhc Zpz_sc01015.1.g00050.1.am.mk Zpz_sc01205.1.g00150.1.sm.mk Zpz_sc01179.1.g00030.1.am.mk Zpz_sc00190.1.g00100.1.sm.mk Zpz_sc02132.1.g00090.1.am.mk Zpz_sc00615.1.g00220.1.sm.mkhc Zpz_sc02644.1.g00050.1.sm.mkhc Zpz_sc01629.1.g00010.1.sm.mkhc Zpz_sc02394.1.g00070.1.am.mk Zpz_sc00803.1.g00160.1.am.mkhc Zpz_sc00206.1.g00220.1.am.mk Zpz_sc00994.1.g00040.1.sm.mk
Zpz_sc00238.1.g00070.1.sm.mk Zpz_sc00466.1.g00030.1.am.mk Zpz_sc00003.1.g01230.1.am.mkhc Zpz_sc00140.1.g00560.1.am.mkhc Zpz_sc02069.1.g00110.1.am.mk Zpz_sc03440.1.g00040.1.am.mk Zpz_sc04126.1.g00030.1.am.mk Zpz_sc02911.1.g00040.1.sm.mkhc Zpz_sc00150.1.g00420.1.sm.mkhc Zpz_sc05996.1.g00010.1.sm.mk Zpz_sc03250.1.g00040.1.am.mk Zpz_sc00904.1.g00100.1.sm.mkhc Zpz_sc02851.1.g00030.1.am.mk Zpz_sc00669.1.g00030.1.sm.mkhc Zpz_sc00582.1.g00060.1.sm.mk Zpz_sc00422.1.g00240.1.sm.mk Zpz_sc00579.1.g00020.1.sm.mkhc Zpz_sc01255.1.g00060.1.sm.mk Zpz_sc01664.1.g00060.1.es.mkhc Zpz_sc00373.1.g00320.1.sm.mk Zpz_sc00069.1.g00500.1.am.mk Zpz_sc00334.1.g00360.1.am.mk Zpz_sc00368.1.g00150.1.am.mk Zpz_sc00576.1.g00050.1.sm.mkhc Zpz_sc00447.1.g00130.1.am.mk
Zpz_sc00101.1.g00160.1.am.mk Zpz_sc00064.1.g00470.1.sm.mkhc Zpz_sc00580.1.g00240.1.am.mk Zpz_sc04041.1.g00020.1.sm.mk Zpz_sc00657.1.g00370.1.sm.mkhc Zpz_sc02057.1.g00060.1.sm.mkhc Zpz_sc04139.1.g00010.1.am.mk Zpz_sc01934.1.g00010.1.sm.mk Zpz_sc00177.1.g00210.1.am.mkhc Zpz_sc05446.1.g00020.1.am.mk Zpz_sc00154.1.g00120.1.am.mk Zpz_sc00633.1.g00370.1.am.mk Zpz_sc00357.1.g00050.1.am.mk Zpz_sc00064.1.g00520.1.sm.mk Zpz_sc00559.1.g00090.1.am.mk Zpz_sc01479.1.g00130.1.sm.mk Zpz_sc00463.1.g00080.1.am.mk Zpz_sc03970.1.g00010.1.am.mk Zpz_sc00594.1.g00050.1.sm.mk Zpz_sc00695.1.g00050.1.sm.mk Zpz_sc03087.1.g00050.1.am.mk Zpz_sc01453.1.g00020.1.am.mk Zpz_sc00814.1.g00170.1.am.mk Zpz_sc02899.1.g00040.1.sm.mk Zpz_sc00974.1.g00060.1.am.mk
Zpz_sc00161.1.g00210.1.am.mk Zpz_sc01440.1.g00090.1.am.mk Zpz_sc01096.1.g00250.1.es.mkhc Zpz_sc02946.1.g00080.1.am.mk Zpz_sc01992.1.g00020.1.sm.mk Zpz_sc00658.1.g00150.1.am.mk Zpz_sc01168.1.g00130.1.sm.mkhc Zpz_sc02577.1.g00140.1.sm.mkhc Zpz_sc06061.1.g00020.1.am.mk Zpz_sc03499.1.g00010.1.am.mk Zpz_sc00335.1.g00150.1.sm.mk Zpz_sc01548.1.g00040.1.am.mk Zpz_sc00395.1.g00330.1.am.mk Zpz_sc00052.1.g00410.1.am.mk Zpz_sc00253.1.g00090.1.am.mk Zpz_sc01174.1.g00130.1.am.mkhc Zpz_sc01779.1.g00090.1.am.mkhc Zpz_sc00064.1.g00310.1.am.mk Zpz_sc01509.1.g00180.1.am.mk Zpz_sc01775.1.g00130.1.es.mkhc Zpz_sc00007.1.g00010.1.am.mk Zpz_sc00046.1.g00560.1.am.mkhc Zpz_sc00110.1.g00540.1.am.mk Zpz_sc01379.1.g00150.1.sm.mk Zpz_sc01650.1.g00150.1.am.mk
Zpz_sc00525.1.g00110.1.am.mk Zpz_sc00688.1.g00150.1.am.mk Zpz_sc00002.1.g01580.1.am.mk Zpz_sc00365.1.g00290.1.am.mk Zpz_sc01998.1.g00060.1.am.mk Zpz_sc01222.1.g00070.1.sm.mk Zpz_sc00002.1.g00330.1.sm.mk Zpz_sc02130.1.g00110.1.am.mk Zpz_sc02368.1.g00120.1.am.mk Zpz_sc04277.1.g00010.1.am.mkhc Zpz_sc06463.1.g00020.1.sm.mk Zpz_sc01452.1.g00040.1.am.mk Zpz_sc01310.1.g00150.1.sm.mk Zpz_sc00597.1.g00120.1.am.mk Zpz_sc06624.1.g00010.1.am.mk Zpz_sc00259.1.g00100.1.sm.mkhc Zpz_sc04191.1.g00060.1.am.mk Zpz_sc00090.1.g00260.1.am.mk Zpz_sc08102.1.g00010.1.am.mk Zpz_sc09443.1.g00020.1.am.mk Zpz_sc02774.1.g00050.1.am.mkhc Zpz_sc00013.1.g00230.1.am.mkhc Zpz_sc02792.1.g00040.1.sm.mk Zpz_sc01521.1.g00070.1.sm.mkhc Zpz_sc00029.1.g00830.1.sm.mk
Zpz_sc00330.1.g00180.1.sm.mk Zpz_sc00355.1.g00150.1.am.mkhc Zpz_sc00117.1.g00250.1.sm.mkhc Zpz_sc00017.1.g00630.1.am.mkhc Zpz_sc00621.1.g00110.1.am.mk Zpz_sc02658.1.g00050.1.am.mk Zpz_sc04373.1.g00020.1.am.mk Zpz_sc05378.1.g00040.1.sm.mk Zpz_sc00755.1.g00040.1.sm.mk Zpz_sc00446.1.g00220.1.sm.mkhc Zpz_sc01253.1.g00050.1.sm.mk Zpz_sc00147.1.g00220.1.am.mk Zpz_sc00103.1.g00230.1.sm.mkhc Zpz_sc01222.1.g00200.1.sm.mkhc Zpz_sc04540.1.g00030.1.am.mk Zpz_sc03424.1.g00010.1.sm.mkhc Zpz_sc00227.1.g00290.1.am.mk Zpz_sc01488.1.g00160.1.am.mk Zpz_sc01298.1.g00150.1.sm.mkhc Zpz_sc00050.1.g00510.1.am.mk Zpz_sc01648.1.g00010.1.am.mk Zpz_sc02624.1.g00040.1.sm.mkhc Zpz_sc00063.1.g00110.1.am.mk Zpz_sc03469.1.g00020.1.sm.mkhc Zpz_sc01022.1.g00130.1.am.mk
Zpz_sc02786.1.g00020.1.am.mkhc Zpz_sc01158.1.g00190.1.am.mk Zpz_sc02185.1.g00010.1.sm.mkhc Zpz_sc05258.1.g00010.1.am.mk Zpz_sc01554.1.g00070.1.am.mkhc Zpz_sc00623.1.g00060.1.sm.mk Zpz_sc00509.1.g00110.1.am.mk Zpz_sc00131.1.g00110.1.sm.mk Zpz_sc03300.1.g00020.1.sm.mkhc Zpz_sc00164.1.g00230.1.am.mk Zpz_sc05386.1.g00030.1.am.mk Zpz_sc02218.1.g00080.1.am.mkhc Zpz_sc00790.1.g00060.1.am.mk Zpz_sc00214.1.g00060.1.sm.mkhc Zpz_sc03123.1.g00020.1.sm.mk Zpz_sc00077.1.g00490.1.sm.mkhc Zpz_sc00181.1.g00310.1.am.mk Zpz_sc01506.1.g00120.1.sm.mkhc Zpz_sc01752.1.g00150.1.am.mk Zpz_sc00266.1.g00010.1.am.mk Zpz_sc00699.1.g00030.1.am.mkhc Zpz_sc00838.1.g00010.1.sm.mk Zpz_sc00530.1.g00300.1.sm.mk Zpz_sc02060.1.g00140.1.am.mk Zpz_sc02351.1.g00050.1.am.mk
Zpz_sc02250.1.g00040.1.sm.mk Zpz_sc01172.1.g00040.1.sm.mkhc Zpz_sc04361.1.g00030.1.am.mk Zpz_sc00087.1.g00140.1.am.mk Zpz_sc00011.1.g00170.1.am.mk Zpz_sc00946.1.g00010.1.sm.mkhc Zpz_sc00050.1.g00320.1.sm.mkhc Zpz_sc01307.1.g00090.1.sm.mk Zpz_sc07824.1.g00010.1.am.mk Zpz_sc00022.1.g00240.1.am.mk Zpz_sc00067.1.g00040.1.es.mkhc Zpz_sc02247.1.g00040.1.sm.mkhc Zpz_sc00035.1.g00320.1.sm.mkhc Zpz_sc00786.1.g00030.1.am.mk Zpz_sc00373.1.g00310.1.sm.mkhc Zpz_sc01716.1.g00150.1.sm.mk Zpz_sc01038.1.g00050.1.sm.mk Zpz_sc00350.1.g00120.1.sm.mk Zpz_sc00448.1.g00210.1.am.mk Zpz_sc01059.1.g00140.1.sm.mkhc Zpz_sc00827.1.g00070.1.sm.mk Zpz_sc01207.1.g00090.1.am.mkhc Zpz_sc04033.1.g00010.1.am.mk Zpz_sc00051.1.g00220.1.am.mk Zpz_sc00616.1.g00010.1.sm.mk
Zpz_sc00034.1.g00200.1.am.mk Zpz_sc03431.1.g00040.1.sm.mkhc Zpz_sc01596.1.g00080.1.sm.mk Zpz_sc02027.1.g00030.1.am.mk Zpz_sc01596.1.g00020.1.am.mk Zpz_sc00175.1.g00030.1.sm.mkhc Zpz_sc00222.1.g00170.1.am.mk Zpz_sc01034.1.g00130.1.am.mk Zpz_sc00314.1.g00100.1.sm.mkhc Zpz_sc00293.1.g00040.1.am.mk Zpz_sc00237.1.g00140.1.sm.mk Zpz_sc00666.1.g00140.1.am.mk Zpz_sc00996.1.g00100.1.am.mkhc Zpz_sc02002.1.g00030.1.am.mk Zpz_sc00124.1.g00670.1.sm.mkhc Zpz_sc01125.1.g00080.1.sm.mkhc Zpz_sc02984.1.g00010.1.es.mkhc Zpz_sc01670.1.g00020.1.sm.mk Zpz_sc01454.1.g00100.1.am.mkhc Zpz_sc01061.1.g00030.1.am.mk Zpz_sc00754.1.g00020.1.am.mk Zpz_sc02015.1.g00030.1.sm.mk Zpz_sc01771.1.g00110.1.sm.mkhc Zpz_sc03649.1.g00040.1.am.mk Zpz_sc01644.1.g00080.1.sm.mk
Zpz_sc00018.1.g00650.1.am.mkhc Zpz_sc01827.1.g00100.1.am.mk Zpz_sc00944.1.g00120.1.sm.mkhc Zpz_sc00009.1.g00240.1.am.mk Zpz_sc01732.1.g00040.1.am.mk Zpz_sc00340.1.g00040.1.am.mkhc Zpz_sc00634.1.g00080.1.am.mk Zpz_sc01113.1.g00100.1.am.mk Zpz_sc02340.1.g00050.1.am.mk Zpz_sc00814.1.g00120.1.sm.mk Zpz_sc04461.1.g00020.1.am.mk Zpz_sc00496.1.g00260.1.sm.mkhc Zpz_sc01312.1.g00130.1.sm.mk Zpz_sc01621.1.g00030.1.sm.mk Zpz_sc01377.1.g00020.1.am.mk Zpz_sc00629.1.g00110.1.sm.mk Zpz_sc02243.1.g00030.1.am.mkhc Zpz_sc01352.1.g00220.1.am.mk Zpz_sc02666.1.g00110.1.sm.mk Zpz_sc00268.1.g00390.1.sm.mk Zpz_sc00198.1.g00020.1.sm.mk Zpz_sc00392.1.g00040.1.am.mk Zpz_sc01293.1.g00040.1.am.mk Zpz_sc02344.1.g00100.1.am.mk Zpz_sc01686.1.g00030.1.am.mkhc
Zpz_sc00004.1.g01210.1.sm.mkhc Zpz_sc02671.1.g00050.1.am.mk Zpz_sc00080.1.g00090.1.am.mk Zpz_sc00584.1.g00130.1.sm.mkhc Zpz_sc02422.1.g00040.1.am.mkhc Zpz_sc00039.1.g00620.1.sm.mkhc Zpz_sc00596.1.g00300.1.am.mk Zpz_sc03531.1.g00020.1.am.mk Zpz_sc03325.1.g00020.1.sm.mkhc Zpz_sc03556.1.g00030.1.sm.mkhc Zpz_sc02235.1.g00120.1.sm.mkhc Zpz_sc01088.1.g00240.1.sm.mk Zpz_sc00804.1.g00320.1.am.mk Zpz_sc02934.1.g00090.1.am.mkhc Zpz_sc01665.1.g00030.1.sm.mk Zpz_sc00539.1.g00180.1.am.mk Zpz_sc01515.1.g00090.1.am.mk Zpz_sc01967.1.g00010.1.am.mk Zpz_sc00854.1.g00230.1.am.mk Zpz_sc04401.1.g00040.1.am.mk Zpz_sc01144.1.g00060.1.sm.mk Zpz_sc00460.1.g00030.1.sm.mk Zpz_sc02041.1.g00070.1.am.mk Zpz_sc02124.1.g00060.1.am.mk Zpz_sc01596.1.g00030.1.am.mk
Zpz_sc00930.1.g00040.1.am.mk Zpz_sc00479.1.g00030.1.am.mk Zpz_sc00337.1.g00150.1.sm.mk Zpz_sc02071.1.g00030.1.sm.mkhc Zpz_sc00001.1.g03260.1.am.mk Zpz_sc01766.1.g00060.1.sm.mk Zpz_sc00817.1.g00270.1.am.mk Zpz_sc00301.1.g00010.1.am.mk Zpz_sc00291.1.g00100.1.sm.mk Zpz_sc00001.1.g00460.1.sm.mk Zpz_sc01840.1.g00030.1.sm.mkhc Zpz_sc00823.1.g00070.1.sm.mk Zpz_sc02261.1.g00050.1.am.mkhc Zpz_sc00370.1.g00150.1.am.mk Zpz_sc00981.1.g00110.1.am.mk Zpz_sc00614.1.g00150.1.am.mk Zpz_sc01113.1.g00170.1.sm.mkhc Zpz_sc00031.1.g00660.1.am.mk Zpz_sc01051.1.g00140.1.sm.mkhc Zpz_sc00536.1.g00290.1.sm.mk Zpz_sc00377.1.g00040.1.sm.mk Zpz_sc02126.1.g00040.1.sm.mkhc Zpz_sc04378.1.g00010.1.am.mk Zpz_sc06018.1.g00020.1.am.mk Zpz_sc00522.1.g00290.1.sm.mk
Zpz_sc01698.1.g00090.1.sm.mk Zpz_sc03014.1.g00010.1.am.mk Zpz_sc01536.1.g00180.1.am.mk Zpz_sc00481.1.g00190.1.sm.mkhc Zpz_sc00964.1.g00120.1.am.mk Zpz_sc00363.1.g00180.1.sm.mkhc Zpz_sc00725.1.g00100.1.am.mk Zpz_sc00210.1.g00120.1.sm.mkhc Zpz_sc10599.1.g00010.1.am.mk Zpz_sc04778.1.g00020.1.am.mk Zpz_sc00471.1.g00370.1.sm.mkhc Zpz_sc00107.1.g00660.1.sm.mk Zpz_sc00003.1.g01940.1.am.mk Zpz_sc00013.1.g00710.1.sm.mkhc Zpz_sc06613.1.g00020.1.am.mk Zpz_sc01749.1.g00060.1.am.mk Zpz_sc00139.1.g00270.1.am.mk Zpz_sc01411.1.g00060.1.sm.mkhc Zpz_sc01086.1.g00180.1.sm.mk Zpz_sc00424.1.g00040.1.sm.mkhc Zpz_sc01946.1.g00060.1.am.mk Zpz_sc00807.1.g00110.1.am.mk Zpz_sc00162.1.g00140.1.am.mk Zpz_sc00548.1.g00250.1.am.mk Zpz_sc00900.1.g00110.1.sm.mkhc

Regulon: Zpz_sc02013.1.g00150.1.sm.mkhc targets
